Purine nucleoside salvage in Stenotrophomonas terrae

Class: Purine metabolism. Proteins placed by automatic annotation (unreviewed entries).

Member: S-methyl-5'-thioinosine phosphorylase (EC 2.4.2.44). Genes: ABB27_02045 (A0A0R0CSN4)
  S-methyl-5'-thioinosine + phosphate = 5-(methylsulfanyl)-alpha-D-ribose 1-phosphate + hypoxanthine [RHEA:30643]
